LPS O-antigen biosynthesis in Thiohalorhabdus denitrificans

Class: Bacterial outer membrane biogenesis. Proteins placed by automatic annotation (unreviewed entries).

Member: dTDP-4-dehydrorhamnose reductase (EC 1.1.1.133). Genes: SAMN05661077_0921 (A0A0P9EBB8)
  dTDP-beta-L-rhamnose + NADP(+) = dTDP-4-dehydro-beta-L-rhamnose + NADPH + H(+) [RHEA:21796]
